Guanine degradation in Umbelopsis isabellina

Class: Purine metabolism. Proteins placed by automatic annotation (unreviewed entries).

Sub-pathway: xanthine from guanine
Step 1 of 1: guanine deaminase (EC 3.5.4.3). Genes: INT43_001993 (A0A8H7PSM8)
  guanine + H2O + H(+) = xanthine + NH4(+) [RHEA:14665]
